Vitamin B12 metabolism in Lachnospiraceae nov ERR171274
Subsystem of AGORA2 Lachnospiraceae nov ERR171274, a genome-scale metabolic model of Lachnospiraceae nov ERR171274, version 2.01. It holds 25 reactions and 14 genes.
Reactions are grouped by the subsystem they have in other AGORA2 strains.

1. Cobinamide adenyltransferase, EC 2.5.1.17
   ATP + Cobinamide + H+ <-> Adenosyl cobinamide + triphosphate(5-)  (cytoplasm)
   Genes: ERR171274.contigs.RAST.CDS.2419 or ERR171274.contigs.RAST.CDS.2817

2. Adenosyl cobinamide kinase, EC 2.7.1.156
   Adenosyl cobinamide + ATP -> Adenosyl cobinamide phosphate + ADP + H+  (cytoplasm)
   Genes: ERR171274.contigs.RAST.CDS.1825

3. Adenosyl cobinamide phosphate guanyltransferase, EC 2.7.1.156
   Adenosyl cobinamide phosphate + GTP + H+ -> Adenosine-GDP-cobinamide + Diphosphate  (cytoplasm)
   Genes: ERR171274.contigs.RAST.CDS.1825

4. Adenosylcobalamin 5-phosphate synthase, EC 3.1.3.73
   Adenosine-GDP-cobinamide + N1-(alpha-D-ribosyl)-5,6-dimethylbenzimidazole -> Adenosylcobalamin + GMP + H+  (cytoplasm)
   Genes: ERR171274.contigs.RAST.CDS.1824

5. Adenosyl cobinamide kinase (GTP), EC 2.7.1.156
   Adenosyl cobinamide + GTP -> Adenosyl cobinamide phosphate + GDP + H+  (cytoplasm)
   Genes: ERR171274.contigs.RAST.CDS.1825

6. NADH cobIIalamin oxidoreductase, EC 1.16.1.4
   2 Cob(I)alamin + H+ + NAD+ <-> 2 Cob(II)alamin + NADH  (cytoplasm)
   Genes: ERR171274.contigs.RAST.CDS.3513

7. precorrin-8X methylmutase, EC 5.4.1.2
   cobalt-precorrin 8 <-> Cobyrinate  (cytoplasm)
   Genes: ERR171274.contigs.RAST.CDS.1818

8. Oxygen Independent coproporphyrinogen-III oxidase, EC 1.3.99.22
   2 S-Adenosyl-L-methionine + Coproporphyrinogen III -> 2 CO2 + 2 5-Deoxyadenosine + 2 L-methionine + Protoporphyrinogen IX  (cytoplasm)

9. cob(I)yrinic acid a,c-diamide adenosyltransferase, EC 2.5.1.17
   ATP + Cob(I)yrinate a,c diamide + H+ -> Adenosyl cobyrinate diamide + triphosphate(5-)  (cytoplasm)
   Genes: ERR171274.contigs.RAST.CDS.2419 or ERR171274.contigs.RAST.CDS.2817

10. adenosylcobyric acid synthase (glutamine-hydrolysing), EC 6.3.5.10
   Adenosyl cobyrinate diamide + 4 ATP + 4 L-glutamine + 4 H2O -> adenosyl-cobyric acid + 4 ADP + 4 L-glutamate + 4 H+ + 4 phosphate  (cytoplasm)
   Genes: ERR171274.contigs.RAST.CDS.1819

11. adenosylcobinamide-phosphate synthase, EC 6.3.1.10
   adenosyl-cobyric acid + 1-Aminopropan-2-ol + ATP -> Adenosyl cobinamide + ADP + H+ + phosphate  (cytoplasm)
   Genes: ERR171274.contigs.RAST.CDS.1821

12. adenosylcobinamide-phosphate synthase, EC 6.3.1.10
   adenosyl-cobyric acid + D-1-Aminopropan-2-ol O-phosphate + ATP -> Adenosyl cobinamide phosphate + ADP + H+ + phosphate  (cytoplasm)
   Genes: ERR171274.contigs.RAST.CDS.1821

13. precorrin-3B C17-methyltransferase, EC 2.1.1.131
   S-Adenosyl-L-methionine + Precorrin 3B -> S-Adenosyl-L-homocysteine + 3 H+ + Precorrin 4  (cytoplasm)
   Genes: ERR171274.contigs.RAST.CDS.4228

14. S adenosyl L methionine precorrin 1 C methyltransferase
   S-Adenosyl-L-methionine + Precorrin 1 <-> S-Adenosyl-L-homocysteine + dihydrosirohydrochlorin  (cytoplasm)
   Genes: ERR171274.contigs.RAST.CDS.1810

15. S adenosyl L methionine uroporphyrinogen III C methyltransferase
   S-Adenosyl-L-methionine + Uroporphyrinogen III <-> S-Adenosyl-L-homocysteine + H+ + Precorrin 1  (cytoplasm)
   Genes: ERR171274.contigs.RAST.CDS.1810

16. precorrin-2 C20-methyltransferase, EC 2.1.1.130
   S-Adenosyl-L-methionine + dihydrosirohydrochlorin -> S-Adenosyl-L-homocysteine + H+ + Precorrin 3 A  (cytoplasm)
   Genes: ERR171274.contigs.RAST.CDS.2521

17. precorrin-4 C11-methyltransferase, EC 2.1.1.133
   S-Adenosyl-L-methionine + Precorrin 4 -> S-Adenosyl-L-homocysteine + H+ + Precorrin 5  (cytoplasm)
   Genes: ERR171274.contigs.RAST.CDS.4226

18. precorrin-8X methylmutase, EC 5.4.1.2
   H+ + Precorrin 8 -> Hydrogenobyrinate  (cytoplasm)
   Genes: ERR171274.contigs.RAST.CDS.1818

19. alpha-ribazole 5-phosphate phosphatase, EC 3.1.3.-
   N1-(5-Phospho-alpha-D-ribosyl)-5,6-dimethylbenzimidazole + H2O -> phosphate + N1-(alpha-D-ribosyl)-5,6-dimethylbenzimidazole  (cytoplasm)

20. sirohydrochlorin cobaltochelatase, irreversible, EC 4.99.1.3
   Co2+ + sirohydrochlorin -> cobalt-precorrin 2 + H+  (cytoplasm)
   Genes: ERR171274.contigs.RAST.CDS.801

21. precorrin-2 C20-methyltransferase, EC 2.1.1.130
   S-Adenosyl-L-methionine + cobalt-precorrin 2 -> S-Adenosyl-L-homocysteine + cobalt-precorrin 3 + H+  (cytoplasm)
   Genes: ERR171274.contigs.RAST.CDS.2521

22. precorrin-3B C17-methyltransferase, EC 2.1.1.131
   S-Adenosyl-L-methionine + cobalt-precorrin 3 -> S-Adenosyl-L-homocysteine + cobalt-precorrin 4  (cytoplasm)
   Genes: ERR171274.contigs.RAST.CDS.4228

23. precorrin-4 C11-methyltransferase, EC 2.1.1.133
   S-Adenosyl-L-methionine + cobalt-precorrin 4 -> S-Adenosyl-L-homocysteine + cobalt-precorrin 5 + H+  (cytoplasm)
   Genes: ERR171274.contigs.RAST.CDS.4226

24. sirohydrochlorin ferrochelatase, EC 2.1.1.107, 1.3.1.76, 4.99.1.4
   Fe2+ + sirohydrochlorin -> 3 H+ + Siroheme  (cytoplasm)
   Genes: ERR171274.contigs.RAST.CDS.801

25. threonine-phosphate decarboxylase, EC 4.1.1.81
   H+ + L-Threonine O-3-phosphate -> D-1-Aminopropan-2-ol O-phosphate + CO2  (cytoplasm)
   Genes: ERR171274.contigs.RAST.CDS.1820